Pathway: Cysteine and methionine metabolism - Candidatus Planktophila versatilis
KEGG pathway pvs00270
Organism: Candidatus Planktophila versatilis (Prokaryotes > Bacteria > Actinomycetota > Planktophila)
Genes are placed on KEGG's reference pathway by orthology. The organism may not use every step.
Class: Metabolism > Amino acid metabolism

Cysteine and methionine are sulfur-containing amino acids. Cysteine is synthesized from serine through different pathways in different organism groups. In bacteria and plants, cysteine is converted from serine (via acetylserine) by transfer of hydrogen sulfide. In animals, methionine-derived homocysteine is used as sulfur source and its condensation product with serine (cystathionine) is converted to cysteine. Cysteine is metabolized to pyruvate in multiple routes. Methionine is an essential amino acid, which animals cannot synthesize. In bacteria and plants, methionine is synthesized from aspartate. S-Adenosylmethionine (SAM), synthesized from methionine and ATP, is a methyl group donor in many important transfer reactions including DNA methylation for regulation of gene expression. SAM may also be used to regenerate methionine in the methionine salvage pathway.

[Methionine biosynthesis, aspartate => homoserine => methionine (module M00017, partly present)]
(1) L-Aspartate => 4-Phospho-L-aspartate. ATP + L-Aspartate <=> ADP + 4-Phospho-L-aspartate (R00480, EC 2.7.2.4). Catalysed by aspartate kinase: A1sIA79_06295.
(2) 4-Phospho-L-aspartate => L-Aspartate 4-semialdehyde. L-Aspartate 4-semialdehyde + Orthophosphate + NADP+ <=> 4-Phospho-L-aspartate + NADPH + H+ (R02291, EC 1.2.1.11). Catalysed by aspartate-semialdehyde dehydrogenase: A1sIA79_06290.
(3) L-Aspartate 4-semialdehyde <=> L-Homoserine. L-Homoserine + NAD+ <=> L-Aspartate 4-semialdehyde + NADH + H+ (R01773, EC 1.1.1.3). Catalysed by homoserine dehydrogenase: A1sIA79_01120. Alternatively: L-Homoserine + NADP+ <=> L-Aspartate 4-semialdehyde + NADPH + H+ (R01775, EC 1.1.1.3). Catalysed by homoserine dehydrogenase: A1sIA79_01120.
(4) L-Homoserine <=> O-Succinyl-L-homoserine. Succinyl-CoA + L-Homoserine <=> CoA + O-Succinyl-L-homoserine (R01777, EC 2.3.1.46). Catalysed by homoserine O-acetyltransferase/O-succinyltransferase: A1sIA79_02345.
(5) O-Succinyl-L-homoserine => L-Cystathionine. O-Succinyl-L-homoserine + L-Cysteine <=> L-Cystathionine + Succinate (R03260, EC 2.5.1.48). Catalysed by cystathionine gamma-synthase: A1sIA79_04795.
(6) From the product of step 3: L-Homoserine => O-Phospho-L-homoserine. ATP + L-Homoserine <=> ADP + O-Phospho-L-homoserine (R01771, EC 2.7.1.39). Catalysed by homoserine kinase: A1sIA79_01130.
(7) O-Phospho-L-homoserine => L-Cystathionine. Reaction R13363. No gene is listed for this step.
(8) L-Cystathionine => L-Homocysteine. Reaction R01286. No gene is listed for this step.
(9) L-Homocysteine => L-Methionine. 5-Methyltetrahydrofolate + L-Homocysteine <=> Tetrahydrofolate + L-Methionine (R00946, EC 2.1.1.13). Catalysed by 5-methyltetrahydrofolate--homocysteine methyltransferase: A1sIA79_03225.

[Methionine degradation (module M00035, partly present)]
(1) L-Methionine => S-Adenosyl-L-methionine. Orthophosphate + Diphosphate + S-Adenosyl-L-methionine <=> ATP + L-Methionine + H2O (R00177, EC 2.5.1.6). Catalysed by S-adenosylmethionine synthetase: A1sIA79_03345.
(2) S-Adenosyl-L-methionine => S-Adenosyl-L-homocysteine. S-Adenosyl-L-methionine + DNA cytosine <=> S-Adenosyl-L-homocysteine + 5-Methylcytosine in DNA (R04858, EC 2.1.1.37). Catalysed by DNA (cytosine-5)-methyltransferase 1: A1sIA79_02145.
(3) S-Adenosyl-L-homocysteine => L-Homocysteine. S-Adenosyl-L-homocysteine + H2O <=> Adenosine + L-Homocysteine (R00192, EC 3.13.2.1). Catalysed by adenosylhomocysteinase: A1sIA79_04860.
(4) L-Serine + L-Homocysteine => L-Cystathionine. Reaction R01290. No gene is listed for this step.

[Further reactions]
* 5'-Methylthioadenosine => S-Methyl-5-thio-D-ribose 1-phosphate. 5'-Methylthioadenosine + Orthophosphate <=> Adenine + S-Methyl-5-thio-D-ribose 1-phosphate (R01402, EC 2.4.2.28). Catalysed by purine-nucleoside/S-methyl-5'-thioadenosine phosphorylase / adenosine deaminase: A1sIA79_02655.
* Methanethiol => L-Methionine. O-Acetyl-L-homoserine + Methanethiol <=> L-Methionine + Acetate (R00651, EC 2.5.1.49). Catalysed by O-acetylhomoserine (thiol)-lyase: A1sIA79_01095.
* L-Homoserine => O-Acetyl-L-homoserine. Acetyl-CoA + L-Homoserine <=> CoA + O-Acetyl-L-homoserine (R01776, EC 2.3.1.31). Catalysed by homoserine O-acetyltransferase/O-succinyltransferase: A1sIA79_02345.
* O-Acetyl-L-homoserine => L-Homocysteine. O-Acetyl-L-homoserine + Hydrogen sulfide <=> L-Homocysteine + Acetate (R01287, EC 2.5.1.49). Catalysed by O-acetylhomoserine (thiol)-lyase: A1sIA79_01095.
* O-Acetyl-L-homoserine => L-Homocysteine. O-Acetyl-L-homoserine + Thiosulfate + Thioredoxin + H+ <=> L-Homocysteine + Sulfite + Thioredoxin disulfide + Acetate (R02026). Catalysed by cystathionine gamma-synthase: A1sIA79_04795; O-acetylhomoserine (thiol)-lyase: A1sIA79_01095.
* O-Acetyl-L-homoserine => L-Cystathionine. O-Acetyl-L-homoserine + L-Cysteine <=> L-Cystathionine + Acetate (R03217, EC 2.5.1.48). Catalysed by cystathionine gamma-synthase: A1sIA79_04795.
* O-Succinyl-L-homoserine => 2-Oxobutanoate. O-Succinyl-L-homoserine + H2O <=> 2-Oxobutanoate + Succinate + Ammonia (R00999, EC 2.5.1.48). Catalysed by cystathionine gamma-synthase: A1sIA79_04795.
* 2-Oxobutanoate <=> (S)-2-Aminobutanoate. (S)-2-Aminobutanoate + 2-Oxoglutarate <=> 2-Oxobutanoate + L-Glutamate (R10991, EC 2.6.1.42). Catalysed by branched-chain amino acid aminotransferase: A1sIA79_04410.
* O-Succinyl-L-homoserine => L-Homocysteine. O-Succinyl-L-homoserine + Hydrogen sulfide <=> L-Homocysteine + Succinate (R01288, EC 2.5.1.48, 2.5.1.-). Catalysed by cystathionine gamma-synthase: A1sIA79_04795; O-succinylhomoserine sulfhydrylase: A1sIA79_06065.
* 3-Sulfino-L-alanine => 3-Sulfinylpyruvate. 3-Sulfino-L-alanine + 2-Oxoglutarate <=> 3-Sulfinylpyruvate + L-Glutamate (R02619, EC 2.6.1.1). Catalysed by aspartate aminotransferase: A1sIA79_05680.
* Mercaptopyruvate => Pyruvate. Mercaptopyruvate + Thioredoxin <=> Hydrogen sulfide + Pyruvate + Thioredoxin disulfide (R03105, EC 2.8.1.2). Catalysed by thiosulfate/3-mercaptopyruvate sulfurtransferase: A1sIA79_00435.
* L-Cysteine <=> Mercaptopyruvate. L-Cysteine + 2-Oxoglutarate <=> Mercaptopyruvate + Glutamate (R00896, EC 2.6.1.1). Catalysed by aspartate aminotransferase: A1sIA79_05680.
* L-Cysteate <=> 3-Sulfopyruvate. L-Cysteate + 2-Oxoglutarate <=> 3-Sulfopyruvate + L-Glutamate (R02433, EC 2.6.1.1). Catalysed by aspartate aminotransferase: A1sIA79_05680.
* O-Phospho-L-serine <=> 3-Phosphonooxypyruvate. O-Phospho-L-serine + 2-Oxoglutarate <=> 3-Phosphonooxypyruvate + L-Glutamate (R04173, EC 2.6.1.52). Catalysed by phosphoserine aminotransferase: A1sIA79_00415.
* 3-Phosphonooxypyruvate <=> 3-Phospho-D-glycerate. 3-Phospho-D-glycerate + NAD+ <=> 3-Phosphonooxypyruvate + NADH + H+ (R01513, EC 1.1.1.95). Catalysed by D-3-phosphoglycerate dehydrogenase / 2-oxoglutarate reductase: A1sIA79_04420.
* (2R)-3-Sulfolactate <=> 3-Sulfopyruvate. (2R)-3-Sulfolactate + NAD+ <=> 3-Sulfopyruvate + NADH + H+ (R07136, EC 1.1.1.37). Catalysed by malate dehydrogenase: A1sIA79_05170.

[Compounds on the reference map, across all species]
S-Adenosyl-L-methionine; S-Adenosyl-L-homocysteine; Pyruvate; L-Alanine; L-Aspartate; Glutathione; Sulfate; L-Serine; L-Methionine; Sulfite; L-Cysteine; 2-Oxobutanoate; L-Homocysteine; 5'-Methylthioadenosine; 3-Phospho-D-glycerate; L-Homoserine; Hydrogen sulfide; Methanethiol; L-Aspartate 4-semialdehyde; L-Cystine; L-Cysteate; 3-Sulfino-L-alanine; D-Cysteine; Mercaptopyruvate; O-Acetyl-L-serine; O-Phospho-L-serine; O-Acetyl-L-homoserine; O-Phospho-L-homoserine; O-Succinyl-L-homoserine; S-Adenosylmethioninamine; 4-Methylthio-2-oxobutanoic acid; 1-Aminocyclopropane-1-carboxylate; L-Homocystine; Thiocysteine; Dehydroalanine; L-Cystathionine; (S)-2-Aminobutanoate; L-Methionine S-oxide; 4-Phospho-L-aspartate; 5-Methylthio-D-ribose; N-Formylmethionine; 3-Phosphonooxypyruvate; S-Inosyl-L-homocysteine; S-Ribosyl-L-homocysteine; S-Methyl-5-thio-D-ribose 1-phosphate; S-Methyl-5-thio-D-ribulose 1-phosphate; Nicotianamine; Aminoacyl-L-methionine; S-Glutathionyl-L-cysteine; 3-Sulfinylpyruvate; 3-Sulfopyruvate; 3-Mercaptolactate; S-Sulfo-L-cysteine; Ethylene; 3-(Methylthio)propanoate; Sulfur dioxide; 1-Deoxy-D-xylulose 5-phosphate; HSO3-; (S)-3-Sulfolactate; (2R)-3-Sulfolactate; 1,2-Dihydroxy-5-(methylthio)pent-1-en-3-one; 2,3-Diketo-5-methylthiopentyl-1-phosphate; 2-Hydroxy-3-keto-5-methylthiopentenyl-1-phosphate; N-Acyl-L-homoserine lactone; 5'-S-Methyl-5'-thioinosine; gamma-L-Glutamyl-L-2-aminobutyrate; Ophthalmate; S-Methyl-1-thio-D-xylulose 5-phosphate

[Related pathways]
* Glycolysis / Gluconeogenesis; Alanine, aspartate and glutamate metabolism; Glycine, serine and threonine metabolism; Valine, leucine and isoleucine biosynthesis; Glutathione metabolism; Pyruvate metabolism; Propanoate metabolism; Pantothenate and CoA biosynthesis; Terpenoid backbone biosynthesis; Sulfur metabolism
